MapMan bin: Vesicle trafficking > post-Golgi trafficking > target membrane fusion > membrane fusion complexes > Qb-type SNARE components > NPSN-group component
Species: Sequoiadendron giganteum
Database: MapMan bin assignment (PLAZA 5.0)
Identifier: 22.3.5.1.2.4
Parent bin: Vesicle trafficking > post-Golgi trafficking > target membrane fusion > membrane fusion complexes > Qb-type SNARE components

Genes assigned to this bin (2):
- SEGI_05986
- SEGI_09986
